One subsystem of AGORA2 Serratia odorifera DSM 4582, a genome-scale metabolic model of Serratia odorifera DSM 4582, version 2.01: 8 reactions and 7 genes.

1. acetyl-CoA C-acyltransferase (butanoyl-CoA) (r), EC 2.3.1.16
   Acetyl-CoA + Butanoyl-CoA <=> 3-Oxohexanoyl-CoA + CoA  (cytosol)
   Genes: (HMPREF0758_RS12875 or HMPREF0758_RS07765) or (HMPREF0758_RS14580 or HMPREF0758_RS12875 or HMPREF0758_RS07765)
   MetaNetX MNXR343

2. acetyl-CoA C-acyltransferase (hexanoyl-CoA) (r), EC 2.3.1.16
   Acetyl-CoA + Hexanoyl-CoA (n-C6:0CoA) <=> 3-Oxooctanoyl-CoA + CoA  (cytosol)
   Genes: HMPREF0758_RS12875 or HMPREF0758_RS07765
   MetaNetX MNXR344

3. acetyl-CoA C-acyltransferase (octanoyl-CoA) (r), EC 2.3.1.16
   Acetyl-CoA + Octanoyl-CoA (n-C8:0CoA) <=> 3-Oxodecanoyl-CoA + CoA  (cytosol)
   Genes: HMPREF0758_RS07765 or HMPREF0758_RS12875
   MetaNetX MNXR345

4. acetyl-CoA C-acyltransferase (decanoyl-CoA) (r), EC 2.3.1.16
   Acetyl-CoA + Decanoyl-CoA (n-C10:0CoA) <=> 3-Oxododecanoyl-CoA + CoA  (cytosol)
   Genes: HMPREF0758_RS12875 or HMPREF0758_RS07765
   MetaNetX MNXR346

5. acetyl-CoA C-acyltransferase (dodecanoyl-CoA) (r), EC 2.3.1.16
   Acetyl-CoA + Dodecanoyl-CoA (n-C12:0CoA) <=> 3-Oxotetradecanoyl-CoA + CoA  (cytosol)
   Genes: HMPREF0758_RS07765 or HMPREF0758_RS12875
   MetaNetX MNXR347

6. acetyl-CoA C-acyltransferase (tetradecanoyl-CoA) (r), EC 2.3.1.16
   Acetyl-CoA + Tetradecanoyl-CoA (n-C14:0CoA) <=> 3-oxopalmitoyl-CoA(4-) + CoA  (cytosol)
   Genes: HMPREF0758_RS12875 or HMPREF0758_RS07765
   MetaNetX MNXR348

7. Acetyl Coenzyme A Acp Transacylase, EC 2.3.1.38
   acyl carrier protein + Acetyl-CoA <=> Acetyl-ACP + CoA  (cytosol)
   Genes: (HMPREF0758_RS19645 or HMPREF0758_RS20390) and HMPREF0758_RS19665
   MetaNetX MNXR35617

8. Malonyl Coenzyme A-Acp Transacylase, EC 2.3.1.85
   acyl carrier protein + Malonyl-CoA <=> CoA + Malonyl-[acyl-carrier protein]  (cytosol)
   Genes: HMPREF0758_RS19660
   MetaNetX MNXR35619

Genes: HMPREF0758_RS12875, HMPREF0758_RS07765, HMPREF0758_RS14580, HMPREF0758_RS19645, HMPREF0758_RS20390, HMPREF0758_RS19665, HMPREF0758_RS19660

Subsystem: Fatty acid oxidation